7,8-dihydroneopterin triphosphate biosynthesis in Glossina palpalis gambiensis

Class: Cofactor biosynthesis. Proteins placed by automatic annotation (unreviewed entries).

Sub-pathway: 7,8-dihydroneopterin triphosphate from GTP
Step 1 of 1: GTP cyclohydrolase I (EC 3.5.4.16). Genes: GPPI035661 (A0A1B0BNJ2)
  GTP + H2O = 7,8-dihydroneopterin 3'-triphosphate + formate + H(+) [RHEA:17473]

Not placed at a step:
Other members. Genes: GPPI046382 (A0A1B0C154)
